Tricarboxylic acid cycle in Marnyiella aurantia

Class: Carbohydrate metabolism. Proteins placed by automatic annotation (unreviewed entries).

Sub-pathway: (S)-malate from fumarate
Step 1 of 1: fumarate hydratase (EC 4.2.1.2). Genes: fumC (H2507_07085, A0A7D7QV23)
  (S)-malate = fumarate + H2O [RHEA:12460]

Sub-pathway: isocitrate from oxaloacetate
Step 1 of 2: citrate synthase (unknown stereospecificity) (EC 2.3.3.16); citrate (Si)-synthase (EC 2.3.3.1). Genes: H2507_06300 (A0A7D7LR31)
  oxaloacetate + acetyl-CoA + H2O = citrate + CoA + H(+) [RHEA:16845]
Step 2 of 2: aconitate hydratase (EC 4.2.1.3). Genes: H2507_06850 (A0A7D7LSF1)
  citrate = D-threo-isocitrate [RHEA:10336]

Sub-pathway: succinate from succinyl-CoA (ligase route)
Step 1 of 1: succinate--CoA ligase (ADP-forming) (EC 6.2.1.5); succinate--CoA ligase (GDP-forming) (EC 6.2.1.4). Genes: sucC (H2507_10865, A0A7D7LNK2), sucD (H2507_04355, A0A7D7LT28)
  succinate + ATP + CoA = succinyl-CoA + ADP + phosphate [RHEA:17661]
  GTP + succinate + CoA = succinyl-CoA + GDP + phosphate [RHEA:22120]
